EMBL GEMs Streptomyces pathocidini NRRL B 24287: Alanine and Aspartate Metabolism
Organism: Streptomyces pathocidini NRRL B 24287
6 reactions and 9 genes.
The model file names no subsystems; reactions are grouped by the subsystem or pathway that their identifiers have in BiGG, VMH, KEGG or MetaCyc, so a group may be only a fragment of its pathway.

1. Alanine racemase (ALAR), EC 5.1.1.1
   L-Alanine <-> D-Alanine  (cytosol)
   Genes: WP_055472258.1

2. L-alanine transaminase (ALATA_L), EC 2.6.1.2
   2-Oxoglutarate + L-Alanine <-> L-Glutamate + Pyruvate  (cytosol)
   Genes: WP_055470881.1 or WP_055472037.1 or WP_055473027.1

3. Aspartate transaminase (ASPTA), EC 2.6.1.1
   2-Oxoglutarate + L-Aspartate <-> L-Glutamate + Oxaloacetate  (cytosol)
   Genes: WP_055471148.1 or WP_055472567.1 or WP_055473027.1

4. L-asparaginase (ASNN), EC 3.5.1.38
   L-Asparagine + H2O -> L-Aspartate + Ammonium  (cytosol)
   Genes: WP_055470992.1

5. Asparagine synthase (glutamine-hydrolysing) (ASNS1), EC 6.3.5.4
   L-Aspartate + ATP + L-Glutamine + H2O -> AMP + L-Asparagine + L-Glutamate + H+ + Diphosphate  (cytosol)
   Genes: WP_055473685.1

6. L-aspartate oxidase (ASPO1), EC 1.4.3.2
   L-Aspartate + H2O + O2 -> Hydrogen peroxide + Ammonium + Oxaloacetate  (cytosol)
   Genes: WP_079101327.1